# DNA damage response > nucleotide excision repair (NER) > multi-functional TFIIh complex > core module > subunit TFB1

Organism: Coffea canephora
Source: MapMan bin assignment (PLAZA 5.0)

Genes assigned to this bin (1):
- Cc00_g20590

Identifier: 14.6.3.2.4
Parent bin: DNA damage response > nucleotide excision repair (NER) > multi-functional TFIIh complex > core module
